One subsystem of EMBL GEMs bacterium 2013Arg42i 2013Ark11, a genome-scale metabolic model of bacterium 2013Arg42i 2013Ark11: 5 reactions and 3 genes.
The model file names no subsystems; reactions are grouped by the subsystem or pathway that their identifiers have in BiGG, VMH, KEGG or MetaCyc, so a group may be only a fragment of its pathway.

1. Hydroxymethylpyrimidine kinase (CTP)
   4-Amino-5-hydroxymethyl-2-methylpyrimidine + CTP => 4-Amino-2-methyl-5-phosphomethylpyrimidine + CDP + H+  (cytosol)
   Genes: WP_092343387.1

2. Hydroxymethylpyrimidine kinase (UTP)
   4-Amino-5-hydroxymethyl-2-methylpyrimidine + UTP => 4-Amino-2-methyl-5-phosphomethylpyrimidine + H+ + UDP  (cytosol)
   Genes: WP_092343387.1

3. Hydroxymethylpyrimidine kinase (GTP)
   4-Amino-5-hydroxymethyl-2-methylpyrimidine + GTP => 4-Amino-2-methyl-5-phosphomethylpyrimidine + GDP + H+  (cytosol)
   Genes: WP_092343387.1

4. 2C-methyl-D-erythritol 2,4 cyclodiphosphate dehydratase
   2-C-methyl-D-erythritol 2,4-cyclodiphosphate + H+ + Ferredoxin (reduced form 4:2) => 1-hydroxy-2-methyl-2-(E)-butenyl 4-diphosphate + H2O + Ferredoxin (oxidized form 4:2)  (cytosol)
   Genes: WP_092343051.1

5. Phosphopantothenate-cysteine ligase, EC 6.3.2.5
   D-4'-Phosphopantothenate + CTP + L-Cysteine => N-((R)-4-Phosphopantothenoyl)-L-cysteine + CDP + H+ + Phosphate  (cytosol)
   Genes: WP_092343362.1

Genes: WP_092343387.1, WP_092343051.1, WP_092343362.1

Subsystem: Vitamins and Cofactor Biosynthesis